MapMan bin: Vesicle trafficking > post-Golgi trafficking > vesicle tethering > RAB5-RAB7-dependent pathway > MON1-CCZ1 RAB7 nucleotide exchange factor complex
Species: Oryza sativa Kitaake
Database: MapMan bin assignment (PLAZA 5.0)
Identifier: 22.3.4.5.5
Parent bin: Vesicle trafficking > post-Golgi trafficking > vesicle tethering > RAB5-RAB7-dependent pathway
Child terms with annotated genes: Vesicle trafficking > post-Golgi trafficking > vesicle tethering > RAB5-RAB7-dependent pathway > MON1-CCZ1 RAB7 nucleotide exchange factor complex > component MON1/SAND (1); Vesicle trafficking > post-Golgi trafficking > vesicle tethering > RAB5-RAB7-dependent pathway > MON1-CCZ1 RAB7 nucleotide exchange factor complex > component CCZ1 (1)

Vesicle trafficking > post-Golgi trafficking > vesicle tethering > RAB5-RAB7-dependent pathway > MON1-CCZ1 RAB7 nucleotide exchange factor complex > component MON1/SAND (1):
- OsKitaake01g492900

Vesicle trafficking > post-Golgi trafficking > vesicle tethering > RAB5-RAB7-dependent pathway > MON1-CCZ1 RAB7 nucleotide exchange factor complex > component CCZ1 (1):
OsKitaake08g158500
